Pathway: Acarbose and validamycin biosynthesis - Planctomyces sp. SH-PL62
KEGG pathway plh00525
Organism: Planctomyces sp. SH-PL62 (Prokaryotes > Bacteria > Planctomycetota > Planctomyces)
Derived from the reference map by orthology, which does not show that the pathway is active here.
Class: Metabolism > Biosynthesis of other secondary metabolites

[Reactions]
* D-Glucose 1-phosphate => dTDP-glucose. dTTP + D-Glucose 1-phosphate <=> Diphosphate + dTDP-glucose (R02328, EC 2.7.7.24). Catalysed by glucose-1-phosphate thymidylyltransferase: rmlA (VT85_25715).
* dTDP-glucose => dTDP-4-oxo-6-deoxy-D-glucose. dTDP-glucose <=> dTDP-4-oxo-6-deoxy-D-glucose + H2O (R06513, EC 4.2.1.46). Catalysed by dTDP-glucose 4,6-dehydratase: rfbB_1 (VT85_14750), rfbB_2 (VT85_25315).

[Compounds on the reference map, across all species]
D-Glucose 1-phosphate; dTDP-glucose; dTDP-4-amino-4,6-dideoxy-D-glucose; Acarbose; dTDP-4-oxo-6-deoxy-D-glucose; Validamycin A; 2-epi-5-epi-Valiolone; 2-epi-5-epi-Valiolone 7-phosphate; 5-epi-Valiolone 7-phosphate; 5-epi-Valiolone; 2-Keto-5-epi-valiolone; Valienone; Valienone 7-phosphate; Salbostatin; Cetoniacytone A; Validoxylamine A; alpha-D-Sedoheptulopyranose 7-phosphate; Acarbose 7IV-phosphate; 5-epi-Valiolol 7-phosphate; 1-epi-Valienol 7-phosphate; 1,7-Diphospho-1-epi-valienol; NDP-1-epi-valienol 7-phosphate; dTDP-acarviose-7-phosphate; 1-epi-Valienol 1-phosphate; NDP-1-epi-valienol; Salbostatin 6'-phosphate; Validamine 7-phosphate; Validone 7-phosphate; Validoxylamine A 7'-phosphate; 2-Amino-5-epi-valiolone; 2-Aminovalienone; Cetoniacytone B; Validamycin B; Valienol 1-phosphate; GDP-valienol; Valienol 7-phosphate

[Related pathways]
* Pentose phosphate pathway; Amino sugar and nucleotide sugar metabolism
